# C5-Branched dibasic acid metabolism - Geotalea uraniireducens
KEGG pathway gur00660
Organism: Geotalea uraniireducens (Prokaryotes > Bacteria > Thermodesulfobacteriota > Geotalea)
Derived from the reference map by orthology, which does not show that the pathway is active here.
Class: Metabolism > Carbohydrate metabolism

Isoleucine biosynthesis, pyruvate => 2-oxobutanoate (module M00535, partly present):
1. Pyruvate => (R)-2-Methylmalate. Reaction R07399. No gene is listed for this step.
2. (R)-2-Methylmalate <=> 2-Methylmaleate. (R)-2-Methylmalate <=> 2-Methylmaleate + H2O (R03896, EC 4.2.1.35). Catalysed by 3-isopropylmalate/(R)-2-methylmalate dehydratase large subunit: Gura_3709; 3-isopropylmalate/(R)-2-methylmalate dehydratase small subunit: Gura_3708.
3. 2-Methylmaleate <=> D-erythro-3-Methylmalate. 2-Methylmaleate + H2O <=> D-erythro-3-Methylmalate (R03898, EC 4.2.1.35). Catalysed by 3-isopropylmalate/(R)-2-methylmalate dehydratase large subunit: Gura_3709; 3-isopropylmalate/(R)-2-methylmalate dehydratase small subunit: Gura_3708.
4. D-erythro-3-Methylmalate <=> 2-Oxobutanoate. 2-Oxobutanoate + CO2 + NADH + H+ <=> D-erythro-3-Methylmalate + NAD+ (R00994, EC 1.1.1.85). Catalysed by 3-isopropylmalate dehydrogenase: Gura_1045.

Further reactions:
* Pyruvate => (S)-2-Acetolactate. (S)-2-Acetolactate + CO2 <=> 2 Pyruvate (R00226, EC 2.2.1.6). Catalysed by acetolactate synthase I/II/III large subunit: Gura_3720, Gura_0620; acetolactate synthase I/III small subunit: Gura_3719.
* Itaconate <=> Itaconyl-CoA. ATP + Itaconate + CoA <=> ADP + Orthophosphate + Itaconyl-CoA (R02404, EC 6.2.1.5). Catalysed by succinyl-CoA synthetase alpha subunit: Gura_4348, Gura_3999, Gura_0156, Gura_3485; succinyl-CoA synthetase beta subunit: Gura_3998, Gura_4349, Gura_0155, Gura_3486.
